Fe-Mo cofactor biosynthesis in Nocardiopsis metallicus

Class: Cofactor biosynthesis. Proteins placed by automatic annotation (unreviewed entries).

Other members. Genes: HNR07_001124 (A0A840WE34)
